MapMan bin: Photosynthesis > photophosphorylation > ATP synthase complex > peripheral CF1 subcomplex
Species: Manihot esculenta
Database: MapMan bin assignment (MapMan store resource 540)
Identifier: 1.1.9.2
Parent bin: Photosynthesis > photophosphorylation > ATP synthase complex
Child terms with annotated genes: Photosynthesis > photophosphorylation > ATP synthase complex > peripheral CF1 subcomplex > subunit alpha (1); Photosynthesis > photophosphorylation > ATP synthase complex > peripheral CF1 subcomplex > subunit beta (1); Photosynthesis > photophosphorylation > ATP synthase complex > peripheral CF1 subcomplex > subunit gamma (2); Photosynthesis > photophosphorylation > ATP synthase complex > peripheral CF1 subcomplex > subunit delta (1); Photosynthesis > photophosphorylation > ATP synthase complex > peripheral CF1 subcomplex > subunit epsilon (1)

Photosynthesis > photophosphorylation > ATP synthase complex > peripheral CF1 subcomplex > subunit alpha (1):
atpA

Photosynthesis > photophosphorylation > ATP synthase complex > peripheral CF1 subcomplex > subunit beta (1):
- atpB (ATP synthase CF1 beta subunit)

Photosynthesis > photophosphorylation > ATP synthase complex > peripheral CF1 subcomplex > subunit gamma (2):
LOC110600885, LOC110603948

Photosynthesis > photophosphorylation > ATP synthase complex > peripheral CF1 subcomplex > subunit delta (1):
LOC110609980

Photosynthesis > photophosphorylation > ATP synthase complex > peripheral CF1 subcomplex > subunit epsilon (1):
atpE
